Organism: Desertihabitans brevis. Proteins placed by automatic annotation (unreviewed entries).

Other members. Genes: DT076_12320 (A0A367YTX7)

Pathway: dTDP-L-rhamnose biosynthesis (carbohydrate biosynthesis) in Desertihabitans brevis.
